secondary metabolism > unspecified;lipid metabolism > FA synthesis and FA elongation > acetyl CoA carboxylation > heteromeric complex
Chlamydomonas reinhardtii, MapMan bin assignment (MapMan 3, JGI v5.5)

Parent bin: secondary metabolism > unspecified;lipid metabolism > FA synthesis and FA elongation > acetyl CoA carboxylation
Child terms with annotated genes: secondary metabolism > unspecified;lipid metabolism > FA synthesis and FA elongation > acetyl CoA carboxylation > heteromeric complex > alpha carboxyltransferase (1)

secondary metabolism > unspecified;lipid metabolism > FA synthesis and FA elongation > acetyl CoA carboxylation > heteromeric complex > alpha carboxyltransferase (1):
- CHLRE_12g519100v5 (uncharacterized protein)
